Organism: Eremothecium cymbalariae DBVPG#7215. Proteins placed by automatic annotation (unreviewed entries).

Sub-pathway: succinate from succinyl-CoA (ligase route)
Step 1 of 1: succinate--CoA ligase (ADP-forming) (EC 6.2.1.5). Genes: Ecym_4557 (G8JU88), Ecym_5568 (I6NE14)
  succinate + ATP + CoA = succinyl-CoA + ADP + phosphate [RHEA:17661]

Sub-pathway: fumarate from succinate (eukaryal route)
Step 1 of 1: succinate dehydrogenase (EC 1.3.5.1). Genes: Ecym_8248 (G8JXF7), Ecym_8411 (G8JXV6)
  a quinone + succinate = fumarate + a quinol [RHEA:40523]

Pathway: tricarboxylic acid cycle (carbohydrate metabolism) in Eremothecium cymbalariae DBVPG#7215.
